Organism: Oryza alta
Source: MapMan bin assignment (PLAZA 5.0)

Genes assigned to this bin (3):
- GWHGAZTO097694
- GWHGAZTO051258
- GWHGAZTO090056

MapMan bin: External stimuli response > symbiont > solute transport > lipid transporter (STR)
Identifier: 26.10.4.1
Parent bin: External stimuli response > symbiont > solute transport
